Fructose and mannose metabolism in Fermentimonas caenicola
Subsystem of KBase model GCF_000953535.1, a genome-scale metabolic model of Fermentimonas caenicola. It holds 9 reactions and 11 genes.
The model file names no subsystems; reactions are grouped by the subsystem or pathway that their identifiers have in BiGG, VMH, KEGG or MetaCyc, so a group may be only a fragment of its pathway.

reaction | equation | compartment | EC | gene rule | PMID
rxn02313_c0: rxn02313 | NADPH + H+ + L-Sorbose 1P <=> NADP + Sorbitol 6-phosphate | cytosol | 1.1.1.- | ING2E5B_RS07740 | -
rxn01870_c0: D-Fructose 1-phosphate D-glyceraldehyde-3-phosphate-lyase | D-fructose-1-phosphate <=> Glycerone-phosphate + D-Glyceraldehyde | cytosol | 4.1.2.13 | ING2E5B_RS05195 | -
rxn03962_c0: GDP-L-fucose:NADP+ 4-oxidoreductase (3,5-epimerizing) | NADP + GDP-L-fucose <=> NADPH + H+ + GDP-4-dehydro-D-rhamnose | cytosol | 1.1.1.271 | ING2E5B_RS00945 and ING2E5B_RS02460 | -
rxn02263_c0: L-fucose aldose-ketose-isomerase | L-Fucose <=> L-Fuculose | cytosol | 5.3.1.25, 5.3.1.3 | ING2E5B_RS11060 | -
rxn01761_c0: L-Rhamnose ketol-isomerase | L-Rhamnose <=> L-Rhamnulose | cytosol | 5.3.1.14 | ING2E5B_RS07790 | -
rxn02161_c0: ATP:L-rhamnulose 1-phosphotransferase | ATP + L-Rhamnulose <=> ADP + H+ + L-Rhamnulose 1-phosphate | cytosol | 2.7.1.5 | ING2E5B_RS07785 | -
rxn01329_c0: D-Mannose 6-phosphate 1,6-phosphomutase | D-mannose-6-phosphate <=> D-Mannose1-phosphate | cytosol | 5.4.2.8 | ING2E5B_RS11995 | -
rxn00640_c0: GDP:D-mannose-1-phosphate guanylyltransferase | GDP + D-Mannose1-phosphate <=> Phosphate + GDP-mannose | cytosol | 2.7.7.22 | ING2E5B_RS09205 | -
rxn00642_c0: GDP-mannose 4,6-hydro-lyase (GDP-4-dehydro-6-deoxy-D-mannose-forming) | GDP-mannose => H2O + GDP-4-dehydro-D-rhamnose | cytosol | 4.2.1.47 | ING2E5B_RS02465 and ING2E5B_RS02725 | -

Genes: ING2E5B_RS02465, ING2E5B_RS02725, ING2E5B_RS07785, ING2E5B_RS07740, ING2E5B_RS05195, ING2E5B_RS09205, ING2E5B_RS00945, ING2E5B_RS02460, ING2E5B_RS11060, ING2E5B_RS07790, ING2E5B_RS11995